Organism: Lonicera japonica
Source: MapMan bin assignment (PLAZA 5.0)

Genes assigned to this bin (4):
Lj9A698T60, Lj9A289T30, Lj6A562G37, Lj9A283T34

MapMan bin: Lipid metabolism > lipid degradation > sphingolipid degradation > glucosylceramidase (GCD)
Identifier: 5.7.5.1
Parent bin: Lipid metabolism > lipid degradation > sphingolipid degradation
